Organism: Formicarius rufipectus. Proteins placed by automatic annotation (unreviewed entries).

Sub-pathway: L-methionine from L-homocysteine (MetH route)
Step 1 of 1: methionine synthase (EC 2.1.1.13). Genes: Mtr (FORRUF_R03660, A0A7L0NYK5)
  (6S)-5-methyl-5,6,7,8-tetrahydrofolate + L-homocysteine = (6S)-5,6,7,8-tetrahydrofolate + L-methionine [RHEA:11172]

Not placed at a step:
Other members. Genes: Bhmt (FORRUF_R14052, A0A7L0N4C2)

Pathway: L-methionine biosynthesis via de novo pathway (amino-acid biosynthesis) in Formicarius rufipectus.
